Lipid IV(A) biosynthesis in Devosia chinhatensis

Class: Glycolipid biosynthesis. Proteins placed by automatic annotation (unreviewed entries).

Sub-pathway: lipid IV(A) from (3R)-3-hydroxytetradecanoyl-[acyl-carrier-protein] and UDP-N-acetyl-alpha-D-glucosamine
Step 1 of 6: acyl-[acyl-carrier-protein]--UDP-N-acetylglucosamine O-acyltransferase (EC 2.3.1.129). Genes: lpxA (VE26_06670, A0A0F5FN16)
  a (3R)-hydroxyacyl-[ACP] + UDP-N-acetyl-alpha-D-glucosamine = a UDP-3-O-[(3R)-3-hydroxyacyl]-N-acetyl-alpha-D-glucosamine + holo-[ACP] [RHEA:67812]
